# Carotenoid biosynthesis - Pseudohalocynthiibacter aestuariivivens
KEGG pathway paed00906
Organism: Pseudohalocynthiibacter aestuariivivens (Prokaryotes > Bacteria > Alphaproteobacteria > Pseudohalocynthiibacter)
Derived from the reference map by orthology, which does not show that the pathway is active here.
Class: Metabolism > Metabolism of terpenoids and polyketides

Reactions
  Geranylgeranyl diphosphate => Prephytoene diphosphate. 2 Geranylgeranyl diphosphate <=> Diphosphate + Prephytoene diphosphate (R02065, EC 2.5.1.32). Catalysed by 15-cis-phytoene synthase: G5B38_10630.
  Prephytoene diphosphate => 15-cis-Phytoene. Prephytoene diphosphate <=> Diphosphate + 15-cis-Phytoene (R04218, EC 2.5.1.32). Catalysed by 15-cis-phytoene synthase: G5B38_10630.
  Prephytoene diphosphate => 15-cis-Phytoene. Prephytoene diphosphate <=> all-trans-Phytoene + Diphosphate (R07270, EC 2.5.1.32). Catalysed by 15-cis-phytoene synthase: G5B38_10630.
